A KEGG organism pathway
Organism: Kwoniella pini (Eukaryotes > Fungi > Basidiomycetes > Tremellomycetes)
Genes are placed on KEGG's reference pathway by orthology. The organism may not use every step.

[Reactions]
L-Methionine => S-Adenosyl-L-methionine. Orthophosphate + Diphosphate + S-Adenosyl-L-methionine <=> ATP + L-Methionine + H2O (R00177, EC 2.5.1.6). Catalysed by S-adenosylmethionine synthetase: I206_101154 (30168541), I206_103484 (30169881).
cis-beta-D-Glucosyl-2-hydroxycinnamate => cis-2-Hydroxycinnamate. cis-beta-D-Glucosyl-2-hydroxycinnamate + H2O <=> cis-2-Hydroxycinnamate + D-Glucose (R04998, EC 3.2.1.21). Catalysed by beta-glucosidase: I206_107839 (30174540); beta-glucosidase: I206_100213 (30169481), I206_102977 (30171699), I206_105671 (30171796), I206_105421 (30172042).
3-Dehydroshikimate => 3,5-Dehydroshikimate. 3-Dehydroshikimate + NADP+ <=> 3,5-Dehydroshikimate + NADPH + H+ (R12885, EC 1.1.1.25). Catalysed by pentafunctional AROM polypeptide: I206_103468 (30169898).

Name of this pathway: Biosynthesis of various plant secondary metabolites - Kwoniella pini
KEGG pathway kpin00999
Class: Metabolism > Biosynthesis of other secondary metabolites
